L-histidine biosynthesis in Fusarium tricinctum

Class: Amino-acid biosynthesis. Proteins placed by automatic annotation (unreviewed entries).

Sub-pathway: L-histidine from 5-phospho-alpha-D-ribose 1-diphosphate
Step 1 of 9: ATP phosphoribosyltransferase (EC 2.4.2.17). Genes: BKA59DRAFT_470314 (A0A8K0WGK1)
  1-(5-phospho-beta-D-ribosyl)-ATP + diphosphate = 5-phospho-alpha-D-ribose 1-diphosphate + ATP [RHEA:18473]
Step 3 of 9: phosphoribosyl-AMP cyclohydrolase (EC 3.5.4.19); phosphoribosyl-ATP diphosphatase (EC 3.6.1.31); histidinol dehydrogenase (EC 1.1.1.23). Genes: BKA59DRAFT_432496 (A0A8K0WEL5)
  1-(5-phospho-beta-D-ribosyl)-5'-AMP + H2O = 1-(5-phospho-beta-D-ribosyl)-5-[(5-phospho-beta-D-ribosylamino)methylideneamino]imidazole-4-carboxamide [RHEA:20049]
  1-(5-phospho-beta-D-ribosyl)-ATP + H2O = 1-(5-phospho-beta-D-ribosyl)-5'-AMP + diphosphate + H(+) [RHEA:22828]
  L-histidinol + 2 NAD(+) + H2O = L-histidine + 2 NADH + 3 H(+) [RHEA:20641]
Step 4 of 9: 1-(5-phosphoribosyl)-5-[(5-phosphoribosylamino)methylideneamino]imidazole-4-carboxamide isomerase (EC 5.3.1.16). Genes: BKA59DRAFT_474106 (A0A8K0S1A2)
  1-(5-phospho-beta-D-ribosyl)-5-[(5-phospho-beta-D-ribosylamino)methylideneamino]imidazole-4-carboxamide = 5-[(5-phospho-1-deoxy-D-ribulos-1-ylimino)methylamino]-1-(5-phospho-beta-D-ribosyl)imidazole-4-carboxamide [RHEA:15469]
Step 5 of 9: imidazole glycerol-phosphate synthase (EC 4.3.2.10); glutaminase (EC 3.5.1.2). Genes: BKA59DRAFT_9231 (A0A8K0SCA7)
  5-[(5-phospho-1-deoxy-D-ribulos-1-ylimino)methylamino]-1-(5-phospho-beta-D-ribosyl)imidazole-4-carboxamide + L-glutamine = D-erythro-1-(imidazol-4-yl)glycerol 3-phosphate + 5-amino-1-(5-phospho-beta-D-ribosyl)imidazole-4-carboxamide + L-glutamate + H(+) [RHEA:24793]
  L-glutamine + H2O = L-glutamate + NH4(+) [RHEA:15889]
Step 6 of 9: imidazoleglycerol-phosphate dehydratase (EC 4.2.1.19). Genes: BKA59DRAFT_191079 (A0A8K0S1M9)
  D-erythro-1-(imidazol-4-yl)glycerol 3-phosphate = 3-(imidazol-4-yl)-2-oxopropyl phosphate + H2O [RHEA:11040]
Step 8 of 9: histidinol-phosphatase (EC 3.1.3.15). Genes: BKA59DRAFT_44829 (A0A8K0SEG5)
  L-histidinol phosphate + H2O = L-histidinol + phosphate [RHEA:14465]

Not placed at a step:
Other members. Genes: BKA59DRAFT_504050 (A0A8K0RL85)
